Oxidative Phosphorylation in Planktothrix tepida PCC 9214
Subsystem of EMBL GEMs Planktothrix tepida PCC 9214, a genome-scale metabolic model of Planktothrix tepida PCC 9214. It holds 14 reactions and 33 genes.
The model file names no subsystems; reactions are grouped by the subsystem or pathway that their identifiers have in BiGG, VMH, KEGG or MetaCyc, so a group may be only a fragment of its pathway.

1. Calcium transport via ABC system (CA2abc), EC 3.6.3.8
   ATP [cytosol] + H2O [cytosol] + Calcium [extracellular space] -> ADP [cytosol] + Calcium [cytosol] + H+ [cytosol] + Phosphate [cytosol]
   Genes: WP_072720709.1

2. NADH dehydrogenase (menaquinone-8 & 0 protons) (NADH10)
   H+ + Menaquinone 8 + NADH -> Menaquinol 8 + NAD+  (cytosol)
   Genes: WP_072717698.1 or WP_072717849.1

3. NADH dehydrogenase (ubiquinone-8 ) (NADH5)
   H+ + NADH + Ubiquinone-8 -> NAD+ + Ubiquinol-8  (cytosol)
   Genes: WP_072717698.1 or WP_072717849.1 or WP_072722224.1 or WP_072722679.1

4. NADH dehydrogenase (demethylmenaquinone-8 & 0 protons) (NADH9)
   2-Demethylmenaquinone 8 + H+ + NADH -> 2-Demethylmenaquinol 8 + NAD+  (cytosol)
   Genes: WP_072717698.1 or WP_072717849.1

5. NADPH Quinone Reductase (Ubiquinone-8) (NADPHQR2)
   H+ + NADPH + Ubiquinone-8 -> NADP+ + Ubiquinol-8  (cytosol)
   Genes: WP_072718334.1

6. NAD transhydrogenase (NADTRHD), EC 1.6.1.3
   NAD+ + NADPH -> NADH + NADP+  (cytosol)
   Genes: WP_072719058.1 or (WP_072719204.1 and WP_072719205.1 and WP_072719206.1)

7. Succinate dehydrogenase (irreversible) (SUCDi)
   Ubiquinone-8 + Succinate -> Fumarate + Ubiquinol-8  (cytosol)
   Genes: WP_072720425.1 and WP_072722791.1

8. Thioredoxin reductase (NADPH) (TRDR), EC 1.8.1.9
   H+ + NADPH + Oxidized thioredoxin -> NADP+ + Reduced thioredoxin  (cytosol)
   Genes: WP_072719375.1 or WP_072720530.1

9. Cytochrome b6/f complex periplasm (CBFC2pp)
   2 H+ [cytosol] + Plastoquinol [periplasm] + 2 Ferricytochrome c6 [periplasm] -> 4 H+ [periplasm] + Plastoquinone [periplasm] + 2 Ferrocytochrome c6 [periplasm]

10. Cytochrome c oxidase, synechocystis (2 protons) (CYO1bpp_syn)
   4 H+ [cytosol] + 0.5 O2 [periplasm] + 2 Ferrocytochrome c6 [periplasm] -> 2 H+ [periplasm] + H2O [periplasm] + 2 Ferricytochrome c6 [periplasm]
   Genes: WP_072721306.1 and WP_072721307.1 and WP_072721308.1

11. NAD(P)H dehydrogenase (plastoquinone-8 & 3 protons) (periplasm) (NDH1_1p)
   4 H+ [cytosol] + NADPH [cytosol] + Plastoquinone [periplasm] -> NADP+ [cytosol] + 3 H+ [periplasm] + Plastoquinol [periplasm]
   Genes: (WP_072717099.1 and WP_072717183.1 and WP_072718235.1 and WP_072718236.1 and WP_072718237.1 and WP_072718238.1 and WP_072718241.1 and WP_072718242.1 and WP_072718243.1 and WP_072718591.1 and WP_072718622.1 and WP_072719709.1 and WP_072720990.1 and WP_072720991.1 and WP_072720996.1 and WP_072722679.1) or (WP_072717183.1 and WP_072718235.1 and WP_072718236.1 and WP_072718237.1 and WP_072718238.1 and WP_072718241.1 and WP_072718242.1 and WP_072718243.1 and WP_072718271.1 and WP_072718591.1 and WP_072718622.1 and WP_072719709.1 and WP_072720990.1 and WP_072720991.1 and WP_072720996.1 and WP_072722679.1)

12. Cytochrome b6/f complex periplasm (CBFCpp)
   2 H+ [cytosol] + 2 Plastocyanin(Cu2+) [periplasm] + Plastoquinol [periplasm] -> 4 H+ [periplasm] + 2 Plastocyanin(Cu+) [periplasm] + Plastoquinone [periplasm]

13. Cytochrome c oxidase, synechocystis (2 protons periplasm) (CYO1b2pp_syn)
   4 H+ [cytosol] + 0.5 O2 [periplasm] + 2 Plastocyanin(Cu+) [periplasm] -> 2 H+ [periplasm] + H2O [periplasm] + 2 Plastocyanin(Cu2+) [periplasm]
   Genes: WP_072721306.1 and WP_072721307.1 and WP_072721308.1

14. NAD(P)H dehydrogenase (plastoquinone-8 & 3 protons) (periplasm) (NDH1_2p)
   4 H+ [cytosol] + NADH [cytosol] + Plastoquinone [periplasm] -> NAD+ [cytosol] + 3 H+ [periplasm] + Plastoquinol [periplasm]
   Genes: (WP_072717099.1 and WP_072717183.1 and WP_072718235.1 and WP_072718236.1 and WP_072718237.1 and WP_072718238.1 and WP_072718241.1 and WP_072718242.1 and WP_072718243.1 and WP_072718591.1 and WP_072718622.1 and WP_072719709.1 and WP_072720990.1 and WP_072720991.1 and WP_072720996.1 and WP_072722679.1) or (WP_072717183.1 and WP_072718235.1 and WP_072718236.1 and WP_072718237.1 and WP_072718238.1 and WP_072718241.1 and WP_072718242.1 and WP_072718243.1 and WP_072718271.1 and WP_072718591.1 and WP_072718622.1 and WP_072719709.1 and WP_072720990.1 and WP_072720991.1 and WP_072720996.1 and WP_072722679.1)

Genes: WP_072720709.1, WP_072721306.1, WP_072721307.1, WP_072721308.1, WP_072717698.1, WP_072717849.1, WP_072722224.1, WP_072722679.1, WP_072718334.1, WP_072719058.1, WP_072719204.1, WP_072719205.1, WP_072719206.1, WP_072717099.1, WP_072717183.1, WP_072718235.1, WP_072718236.1, WP_072718237.1, WP_072718238.1, WP_072718241.1, WP_072718242.1, WP_072718243.1, WP_072718591.1, WP_072718622.1, WP_072719709.1, WP_072720990.1, WP_072720991.1, WP_072720996.1, WP_072718271.1, WP_072720425.1, WP_072722791.1, WP_072719375.1, WP_072720530.1